Ccl17
Organism: Mus musculus (translated from human by orthology)
Identifier: F6R5P4

Regulation collected from pathway and interaction resources:
- Signalling regulators without a cited paper, each activates Ccl17: Ifng, Tp63 [Wang]
- Signalling regulators without a cited paper, each inhibits Ccl17: Nfkb1 [Wang]
- Bcl6 (B-cell lymphoma 6 protein homolog) induces transcription of Ccl17 [CytReg; PMID 21801248]
- Rela (Transcription factor p65) induces transcription of Ccl17 [CytReg; PMID 19122653]
- Relb (Transcription factor RelB) induces transcription of Ccl17 [CytReg; PMID 19122653]
- Transcription factors without a cited paper, each regulates transcription of Ccl17: Nfkb1 [KEGG, ReMap, DoRothEA confidence B]
- Binding partners, no direction known: Ccl17 [HINT, HPRD; PMID 12499558, 12832759, 35217625]; Fos [KEGG]; Vcam1 [HPRD, InnateDB; PMID 12193695]